Oxidative phosphorylation in Micromonospora haikouensis

Class: Energy metabolism. Proteins placed by automatic annotation (unreviewed entries).

Member: cytochrome-c oxidase (EC 7.1.1.9). Genes: TK50_29035 (A0A0D0WSH0), TK50_08125 (A0A0D0X2N9)
  4 Fe(II)-[cytochrome c] + O2 + 8 H(+)(in) = 4 Fe(III)-[cytochrome c] + 2 H2O + 4 H(+)(out) [RHEA:11436]
